Organism: Aquilegia oxysepala
Source: MapMan bin assignment (PLAZA 5.0)

SWI/SNF complexes (23):
Aqoxy5G00296, Aqoxy7G00092, Aqoxy5G01664, Aqoxy5G01009, Aqoxy5G00624, Aqoxy6G01630, Aqoxy5G02314, Aqoxy7G03782, Aqoxy7G00802, Aqoxy3G03613, Aqoxy2G02444, Aqoxy2G03333, Aqoxy6G00265, Aqoxy5G01017, Aqoxy5G00074, Aqoxy7G04038, Aqoxy5G04338, Aqoxy7G01919, Aqoxy1G02099, Aqoxy5G03263, Aqoxy1G03114, Aqoxy7G00269, Aqoxy5G00549

ISWI complexes (17):
Aqoxy3G00365, Aqoxy3G03212, Aqoxy2G02546, Aqoxy7G01741, Aqoxy4G00628, Aqoxy2G00289, Aqoxy5G00651, Aqoxy6G00109, Aqoxy5G00027, Aqoxy5G01827, Aqoxy3G03923, Aqoxy7G00940, Aqoxy1G00966, Aqoxy7G04168, Aqoxy2G03083, Aqoxy3G03924, Aqoxy3G00824

INO80 complex (6):
Aqoxy2G02264, Aqoxy2G02739, Aqoxy3G00582, Aqoxy4G02260, Aqoxy5G00045, Aqoxy5G01105

SWR1 complex (13):
Aqoxy1G01288, Aqoxy1G01289, Aqoxy2G00845, Aqoxy2G03970, Aqoxy3G00404, Aqoxy3G00985, Aqoxy3G01288, Aqoxy3G02993, Aqoxy4G02068, Aqoxy4G02480, Aqoxy4G02722, Aqoxy5G01438, Aqoxy5G04178

ALC1 complex (2):
Aqoxy1G01633, Aqoxy5G04143

ETL1 complex (1):
Aqoxy3G04180

CHD activities (3):
Aqoxy1G01408 Aqoxy2G00308 Aqoxy2G02630

Other activities (17):
Aqoxy1G00964, Aqoxy1G02377, Aqoxy1G03113, Aqoxy2G00348, Aqoxy2G00507, Aqoxy2G02487, Aqoxy2G03615, Aqoxy2G03678, Aqoxy3G00457, Aqoxy3G04320, Aqoxy4G00480, Aqoxy4G01272, Aqoxy4G03277, Aqoxy5G00143, Aqoxy5G01249, Aqoxy6G00301, Aqoxy7G00075

MapMan bin: Chromatin organisation > nucleosome remodeling
Identifier: 12.4
Parent bin: Chromatin organisation
Child terms with annotated genes: Chromatin organisation > nucleosome remodeling > SWI/SNF chromatin remodeling complexes (23); Chromatin organisation > nucleosome remodeling > ISWI chromatin remodeling complexes (17); Chromatin organisation > nucleosome remodeling > INO80 chromatin remodeling complex (6); Chromatin organisation > nucleosome remodeling > SWR1 chromatin remodeling complex (13); Chromatin organisation > nucleosome remodeling > ALC1 chromatin remodeling complex (2); Chromatin organisation > nucleosome remodeling > ETL1 chromatin remodeling complex (1); Chromatin organisation > nucleosome remodeling > CHD chromatin remodeling activities (3); Chromatin organisation > nucleosome remodeling > other chromatin remodeling activities (17)
